Aminoacyl-tRNA biosynthesis - Nasonia vitripennis (jewel wasp)
KEGG pathway nvi00970
Organism: Nasonia vitripennis (jewel wasp) (Eukaryotes > Animals > Insects > Hymenoptera)
Projected from a reference pathway through KEGG orthologs, so not all of it need apply to this organism.
Class: Genetic Information Processing > Translation

Reactions
  L-Tyrosine => L-Tyrosyl-tRNA(Tyr). ATP + L-Tyrosine + tRNA(Tyr) <=> AMP + Diphosphate + L-Tyrosyl-tRNA(Tyr) (R02918, EC 6.1.1.1). Catalysed by tyrosyl-tRNA synthetase: TyrRS (100119473), TyrRS-m (100123580).
  L-Alanine => L-Alanyl-tRNA. ATP + L-Alanine + tRNA(Ala) <=> AMP + Diphosphate + L-Alanyl-tRNA (R03038, EC 6.1.1.7). Catalysed by alanyl-tRNA synthetase: AlaRS (100120593), AlaRS-m (100123327).
  L-Arginine => L-Arginyl-tRNA(Arg). ATP + L-Arginine + tRNA(Arg) <=> AMP + Diphosphate + L-Arginyl-tRNA(Arg) (R03646, EC 6.1.1.19). Catalysed by arginyl-tRNA synthetase: ArgRS-m (100120462), ArgRS (100121004).
  L-Asparagine => L-Asparaginyl-tRNA(Asn). ATP + L-Asparagine + tRNA(Asn) <=> AMP + Diphosphate + L-Asparaginyl-tRNA(Asn) (R03648, EC 6.1.1.22). Catalysed by asparaginyl-tRNA synthetase: AsnRS (100117945), AsnRS-m (100121775).
  L-Asparaginyl-tRNA(Asn) => L-Aspartyl-tRNA(Asn). L-Asparaginyl-tRNA(Asn) + L-Glutamate + Orthophosphate + ADP <=> L-Aspartyl-tRNA(Asn) + L-Glutamine + ATP + H2O (R04212, EC 6.3.5.6). Catalysed by aspartyl-tRNA(Asn)/glutamyl-tRNA(Gln) amidotransferase subunit A: GatA (100121002); aspartyl-tRNA(Asn)/glutamyl-tRNA(Gln) amidotransferase subunit B: GatB (100114474); aspartyl-tRNA(Asn)/glutamyl-tRNA(Gln) amidotransferase subunit C: GatC (103316089).
  L-Cysteine => L-Cysteinyl-tRNA(Cys). ATP + L-Cysteine + tRNA(Cys) <=> AMP + Diphosphate + L-Cysteinyl-tRNA(Cys) (R03650, EC 6.1.1.16). Catalysed by cysteinyl-tRNA synthetase: CysRS-m (100116760), CysRS (100117013).
  L-Glutamine => Glutaminyl-tRNA. ATP + L-Glutamine + tRNA(Gln) <=> AMP + Diphosphate + Glutaminyl-tRNA (R03652, EC 6.1.1.18). Catalysed by glutaminyl-tRNA synthetase: GlnRS (100123765).
  Glutaminyl-tRNA => L-Glutamyl-tRNA(Gln). Glutaminyl-tRNA + L-Glutamate + Orthophosphate + ADP <=> L-Glutamyl-tRNA(Gln) + L-Glutamine + ATP + H2O (R03905, EC 6.3.5.7). Catalysed by aspartyl-tRNA(Asn)/glutamyl-tRNA(Gln) amidotransferase subunit A: GatA; aspartyl-tRNA(Asn)/glutamyl-tRNA(Gln) amidotransferase subunit B: GatB; aspartyl-tRNA(Asn)/glutamyl-tRNA(Gln) amidotransferase subunit C: GatC.
  Glycine => Glycyl-tRNA(Gly). ATP + Glycine + tRNA(Gly) <=> AMP + Diphosphate + Glycyl-tRNA(Gly) (R03654, EC 6.1.1.14). Catalysed by glycyl-tRNA synthetase: GlyRS (100123216).
  L-Histidine => L-Histidyl-tRNA(His). ATP + L-Histidine + tRNA(His) <=> AMP + Diphosphate + L-Histidyl-tRNA(His) (R03655, EC 6.1.1.21). Catalysed by histidyl-tRNA synthetase: HisRS (100121501).
  L-Isoleucine => L-Isoleucyl-tRNA(Ile). ATP + L-Isoleucine + tRNA(Ile) <=> AMP + Diphosphate + L-Isoleucyl-tRNA(Ile) (R03656, EC 6.1.1.5). Catalysed by isoleucyl-tRNA synthetase: IleRS (100119155), IleRS-m (100121513).
  L-Leucine => L-Leucyl-tRNA. ATP + L-Leucine + tRNA(Leu) <=> AMP + Diphosphate + L-Leucyl-tRNA (R03657, EC 6.1.1.4). Catalysed by leucyl-tRNA synthetase: LeuRS (100115181), LeuRS-m (100122168).
  L-Lysine => L-Lysyl-tRNA. ATP + L-Lysine + tRNA(Lys) <=> AMP + Diphosphate + L-Lysyl-tRNA (R03658, EC 6.1.1.6). Catalysed by lysyl-tRNA synthetase, class II: LysRS (100114247).
  L-Methionine => L-Methionyl-tRNA. ATP + L-Methionine + tRNA(Met) <=> AMP + Diphosphate + L-Methionyl-tRNA (R03659, EC 6.1.1.10). Catalysed by methionyl-tRNA synthetase: MetRS (100118578), MetRS-m (100122820).
  L-Methionyl-tRNA + 10-Formyltetrahydrofolate <=> Tetrahydrofolate + N-Formylmethionyl-tRNA (R03940, EC 2.1.2.9). Catalysed by methionyl-tRNA formyltransferase: 100121613.
  L-Phenylalanine => L-Phenylalanyl-tRNA(Phe). ATP + L-Phenylalanine + tRNA(Phe) <=> AMP + Diphosphate + L-Phenylalanyl-tRNA(Phe) (R03660, EC 6.1.1.20). Catalysed by phenylalanyl-tRNA synthetase alpha chain: PheRS-m (100121975), alpha-PheRS (100124102); phenylalanyl-tRNA synthetase beta chain: beta-PheRS (100113827).
  L-Proline => L-Prolyl-tRNA(Pro). ATP + L-Proline + tRNA(Pro) <=> AMP + Diphosphate + L-Prolyl-tRNA(Pro) (R03661, EC 6.1.1.15). Catalysed by prolyl-tRNA synthetase: ProRS-m (100122934); bifunctional glutamyl/prolyl-tRNA synthetase: GluProRS (100114990).
  L-Serine => L-Seryl-tRNA(Ser). ATP + L-Serine + tRNA(Ser) <=> AMP + Diphosphate + L-Seryl-tRNA(Ser) (R03662, EC 6.1.1.11). Catalysed by seryl-tRNA synthetase: Slimp (100113588), SerRS (100114394), SerRS-m (100124073).
  L-Threonine => L-Threonyl-tRNA(Thr). ATP + L-Threonine + tRNA(Thr) <=> AMP + Diphosphate + L-Threonyl-tRNA(Thr) (R03663, EC 6.1.1.3). Catalysed by threonyl-tRNA synthetase: ThrRS (100119396).
  L-Tryptophan => L-Tryptophanyl-tRNA(Trp). ATP + L-Tryptophan + tRNA(Trp) <=> AMP + Diphosphate + L-Tryptophanyl-tRNA(Trp) (R03664, EC 6.1.1.2). Catalysed by tryptophanyl-tRNA synthetase: TrpRS-m (100115373), TrpRS (100677848).
  L-Valine => L-Valyl-tRNA(Val). ATP + L-Valine + tRNA(Val) <=> AMP + Diphosphate + L-Valyl-tRNA(Val) (R03665, EC 6.1.1.9). Catalysed by valyl-tRNA synthetase: ValRS (100122086), ValRS-m (103317533).
  L-Aspartate => L-Aspartyl-tRNA(Asp). tRNA(Asp) + L-Aspartate + ATP <=> L-Aspartyl-tRNA(Asp) + Diphosphate + AMP (R05577, EC 6.1.1.12). Catalysed by aspartyl-tRNA synthetase: AspRS-m (100120650); aspartyl-tRNA synthetase: AspRS (100122479).
  L-Glutamate => L-Glutamyl-tRNA(Glu). tRNA(Glu) + L-Glutamate + ATP <=> L-Glutamyl-tRNA(Glu) + Diphosphate + AMP (R05578, EC 6.1.1.17). Catalysed by glutamyl-tRNA synthetase: GluRS-m (100120959); bifunctional glutamyl/prolyl-tRNA synthetase: GluProRS.
  L-Serine => L-Seryl-tRNA(Sec). ATP + L-Serine + tRNA(Sec) <=> AMP + Diphosphate + L-Seryl-tRNA(Sec) (R08218, EC 6.1.1.11). Catalysed by seryl-tRNA synthetase: Slimp, SerRS, SerRS-m.
